Flp/Tad pili in Barrientosiimonas endolithica NBRC 110608

Genome GCF_030296655.1 (Actinomycetota); 5 of 12 orthologous groups present.

- CpaB, Flp/Tad pilus assembly protein CpaB/RcpC (COG3745): QUE40_RS14630 (WP_289231408.1, 192 aa)
- CpaE, Flp/Tad pilus assembly ATPase CpaE/TadZ, contains N-terminal REC/TadZ_N domain (COG4963): QUE40_RS01155 (WP_289232073.1, 238 aa)
- CpaF, Flp/Tad pilus assembly ATPase CpaF/TadA (COG4962): QUE40_RS11965 (WP_142005839.1, 408 aa)
- TadB, Flp/Tad pilus assembly platform protein TadB (COG4965): QUE40_RS11955 (WP_142005837.1, 313 aa), QUE40_RS11960 (WP_142005838.1, 288 aa)
- TadC, Flp/Tad pilus assembly platform protein TadC (COG2064): QUE40_RS01175 (WP_289232076.1, 147 aa)
Not found in this genome: CpaA (COG4960), CpaC (COG4964), Flp (COG3847), RcpB (COG6008), TadD (COG5010), TadE (COG4961), TadF (COG6007)
